Phosphatidylglycerol biosynthesis in Xenorhabdus vietnamensis

Class: Phospholipid metabolism. Proteins placed by automatic annotation (unreviewed entries).

Sub-pathway: phosphatidylglycerol from CDP-diacylglycerol
Step 2 of 2: phosphatidylglycerophosphatase (EC 3.1.3.27). Genes: Xvie_00176 (A0A1Y2SIW5)
  a 1,2-diacyl-sn-glycero-3-phospho-(1'-sn-glycero-3'-phosphate) + H2O = a 1,2-diacyl-sn-glycero-3-phospho-(1'-sn-glycerol) + phosphate [RHEA:33751]
